Clusters of the STRING functional association network
Organism: Equus caballus

Mixed, incl. Transmembrane Fragile-X-F protein , and Haemolysin-III related: OXGR1, LOC100062968, PAQR8, PAQR7, GPR108, TMEM185B, TMEM185A, ENSECAP00000023533, OXER1, PAQR9, PGRMC2, PGRMC1
Haemolysin-III related, and Smooth endoplasmic reticulum membrane: PAQR8, PAQR7, PAQR9, PGRMC2, PGRMC1
SAGA-type complex, and Protein of unknown function DUF4641: USP51, SUPT7L, SBNO1, ATXN7L3, BTAF1, YEATS2, USP27X, TADA2B, TADA1, LYG2, DR1, DNLZ, TRRAP, ZZZ3, SGF29, TMED8, TAF5L, KAT14, KRT2, TADA3, TAF6L, USP22, ENY2, KAT2A, TADA2A, DRAP1, LOC102148900, ATXN7, MBIP, RIF1, C1QTNF8, KAT2B, ENSECAP00000032876, ENSECAP00000034362, MYSM1, ENSECAP00000035238, IMPG2, ENSECAP00000038971, SUPT3H, LOC111771928-2, LOC111771926, TAF9B, LOC102149744, SUPT20H, KRTAP25-1, LOC111771928, ATXN7L1
Mixed, incl. Transmembrane Fragile-X-F protein , and Icosanoid binding: OXGR1, LOC100062968, TMEM185B, ENSECAP00000023533, OXER1
SAGA-type complex, and Protein of unknown function DUF4641: USP51, SUPT7L, ATXN7L3, YEATS2, USP27X, TADA2B, TADA1, LYG2, TRRAP, ZZZ3, SGF29, TAF5L, KAT14, KRT2, TADA3, TAF6L, USP22, ENY2, KAT2A, TADA2A, LOC102148900, ATXN7, MBIP, C1QTNF8, KAT2B, ENSECAP00000032876, ENSECAP00000034362, MYSM1, ENSECAP00000035238, IMPG2, ENSECAP00000038971, SUPT3H, LOC111771928-2, LOC111771926, TAF9B, LOC102149744, SUPT20H, KRTAP25-1, LOC111771928, ATXN7L1
Mixed, incl. OKL38 family, and Rhodopsin-like GPCR transmembrane domain: GPR146, LOC100056671, MS4A7, OSGIN2, GPR107
S-100/ICaBP type calcium binding domain, and Spot 14 family: S100A16, S100Z, MID1IP1, THRSP, S100A2, S100A3, S100A5, LCTL, S100A1, S100A14, GINM1, KRTAP17-1, PAQR5
S-100/ICaBP type calcium binding domain: S100A16, S100Z, S100A2, S100A3, S100A1, S100A14, KRTAP17-1
Mixed, incl. Spot 14 family, and Glycoside hydrolase family 1, active site: MID1IP1, THRSP, S100A5, LCTL, GINM1, PAQR5
Mixed, incl. Solute carrier family 35 member F3/F4, and MAP kinase kinase kinase kinase activity: TMEM268, PAQR6, TSPAN18, GDPD2, MAP4K3, SLC35F4
SAGA-type complex, and SCA7 domain: USP51, SUPT7L, ATXN7L3, YEATS2, USP27X, TADA2B, TADA1, LYG2, TRRAP, ZZZ3, SGF29, TAF5L, KAT14, KRT2, TADA3, TAF6L, USP22, ENY2, KAT2A, TADA2A, ATXN7, MBIP, C1QTNF8, KAT2B, ENSECAP00000032876, ENSECAP00000034362, MYSM1, ENSECAP00000035238, IMPG2, ENSECAP00000038971, SUPT3H, TAF9B, SUPT20H, KRTAP25-1, ATXN7L1
Mostly uncharacterized, incl. G protein-coupled receptor 153/162, and Retrograde transport, vesicle recycling within Golgi: SYNM, PCDHB1, KRT18-2, WRAP73, OVOL3, PNMA2, CFAP54, RER1, TMEM211, TMEM45A, GPR137C, TPRG1L, LOC100050490, TENT5A, GCNT7, USP32, GPR162, TMEM205, AJAP1, MSLNL, MTMR11, TMEM171, TMEM132E, CSTA, GPR153, CSMD1, SERHL2, GOLGA5, TMEM221, FAM162B, CCDC91, BNC2, TMEM167A, GOLGA5-2, UMODL1, SEC14L3, NT5DC1, TMEM212, FAM13C
Mostly uncharacterized, incl. Mesothelin, and Neuromast development: SYNM, PCDHB1, KRT18-2, OVOL3, CFAP54, TMEM211, TMEM45A, GPR137C, GCNT7, TMEM205, MSLNL, TMEM171, TMEM132E, CSTA, SERHL2, TMEM221, UMODL1, SEC14L3, TMEM212, FAM13C
Mostly uncharacterized, incl. Neuromast development, and Transmembrane protein 45: SYNM, OVOL3, CFAP54, TMEM45A, GPR137C, TMEM171, TMEM132E, CSTA, SERHL2, TMEM221, TMEM212
Mixed, incl. Neuromast development, and Ovo-like: OVOL3, GPR137C, TMEM171, TMEM132E, TMEM221
Mixed, incl. Lipoma HMGIC fusion partner-like protein, and Core-2/I-Branching enzyme: PCDHB1, TMEM211, GCNT7, TMEM205, SEC14L3
Mixed, incl. G protein-coupled receptor 153/162, and Retrograde transport, vesicle recycling within Golgi: WRAP73, PNMA2, RER1, TPRG1L, LOC100050490, TENT5A, USP32, GPR162, AJAP1, MTMR11, GPR153, CSMD1, GOLGA5, FAM162B, CCDC91, BNC2, TMEM167A, GOLGA5-2, NT5DC1
Mixed, incl. G protein-coupled receptor 153/162, and Retrograde transport, vesicle recycling within Golgi: TENT5A, USP32, GPR162, AJAP1, MTMR11, GPR153, CSMD1, GOLGA5, FAM162B, CCDC91, BNC2, TMEM167A, GOLGA5-2, NT5DC1
Mixed, incl. G protein-coupled receptor 153/162, and Protein of unknown function DUF1075: USP32, GPR162, GOLGA5, FAM162B, CCDC91, TMEM167A
SAGA-type complex: USP51, SUPT7L, ATXN7L3, YEATS2, USP27X, TADA2B, TADA1, TRRAP, ZZZ3, SGF29, TAF5L, KAT14, TADA3, TAF6L, USP22, ENY2, KAT2A, TADA2A, ATXN7, MBIP, KAT2B, ENSECAP00000034362, MYSM1, ENSECAP00000035238, ENSECAP00000038971, SUPT3H, TAF9B, SUPT20H, KRTAP25-1, ATXN7L1
Mixed, incl. AJAP1/PANP C-terminus, and Oviduct development: TENT5A, AJAP1, MTMR11, CSMD1, NT5DC1
SAGA complex, and Transcriptional adaptor 2: USP51, SUPT7L, ATXN7L3, USP27X, TADA2B, TADA1, TRRAP, SGF29, TAF5L, TADA3, TAF6L, USP22, ENY2, KAT2A, TADA2A, ATXN7, KAT2B, ENSECAP00000034362, MYSM1, ENSECAP00000035238, ENSECAP00000038971, SUPT3H, TAF9B, SUPT20H, ATXN7L1
Mostly uncharacterized, incl. Apical plasma membrane urothelial plaque, and Mucin-16: FAM187A, LOC100068867, LOC100067178, PRR15, SNN, SH2D4B, UPK3A, ENPEP, EFEMP1, ZFP28, UPK2, RBP5, GPM6A, ZSCAN23, NT5DC3, LRRN4, HIGD1B, TMEM69, SHFL, COX16, LIMCH1, SYT17, UPK3B, ENSECAP00000035654, KRT20, THEMIS, UPK1A, NT5DC4, UPK1B, MUC16
Mixed, incl. Apical plasma membrane urothelial plaque, and Mucin-16: LOC100067178, PRR15, SNN, SH2D4B, UPK3A, ENPEP, EFEMP1, UPK2, RBP5, GPM6A, NT5DC3, LRRN4, SHFL, COX16, SYT17, UPK3B, ENSECAP00000035654, KRT20, THEMIS, UPK1A, NT5DC4, UPK1B, MUC16
Mixed, incl. Apical plasma membrane urothelial plaque, and Mucin-16: LOC100067178, PRR15, UPK3A, ENPEP, EFEMP1, UPK2, RBP5, GPM6A, LRRN4, COX16, UPK3B, ENSECAP00000035654, KRT20, UPK1A, UPK1B, MUC16
Apical plasma membrane urothelial plaque, and Keratin, type I: UPK3A, UPK2, KRT20, UPK1A, UPK1B
Mucin-16, and Mesothelin: LOC100067178, LRRN4, UPK3B, ENSECAP00000035654, MUC16
SAGA complex, and Transcriptional adaptor 2: SUPT7L, ATXN7L3, USP27X, TADA2B, TADA1, TRRAP, SGF29, TAF5L, TADA3, TAF6L, USP22, ENY2, TADA2A, ATXN7, ENSECAP00000038971, SUPT3H, TAF9B, SUPT20H
Mixed, incl. 5 nucleotidase family, and Protein THEMIS: SNN, SH2D4B, NT5DC3, SHFL, SYT17, THEMIS, NT5DC4
Mixed, incl. Domain of unknown function DUF4757, and FAM187A/B: FAM187A, LOC100068867, ZFP28, ZSCAN23, HIGD1B, TMEM69, LIMCH1
SAGA complex, and Transcriptional adaptor 2: SUPT7L, TADA2B, TADA1, TRRAP, SGF29, TAF5L, TADA3, TAF6L, TADA2A, ENSECAP00000038971, SUPT3H, TAF9B, SUPT20H
Mostly uncharacterized, incl. Slowmo/Ups family, and Pellino: PTCHD3, PRELID3B, FSTL5, TTC36, ZFP90, NKIRAS1, PXYLP1, NSUN5, TRIAP1, BHLHA15, PELI2, TMEM169, PROSER3, F6VG12_HORSE, IQCC, ZFAND3, NKAIN3, ZNF25, PRELID1, MTPN, MYO1E, RBM18, SYDE2, PRELID3A, PRELID2, LRP12, LOC100068332, GPATCH4, CADM2, PELI1, PELI3, UCKL1, LUZP6, STK33, GIPC1, RNF138, NKAIN4, AGA, LBHD1, SH3BGRL2
Mixed, incl. Pellino, and Ral protein signal transduction: TTC36, ZFP90, NKIRAS1, NSUN5, PELI2, PROSER3, F6VG12_HORSE, IQCC, MTPN, MYO1E, LOC100068332, GPATCH4, CADM2, PELI1, PELI3, LUZP6, STK33, RNF138, AGA, SH3BGRL2
Mixed, incl. Pellino, and Ral protein signal transduction: TTC36, NKIRAS1, PELI2, PROSER3, F6VG12_HORSE, IQCC, LOC100068332, GPATCH4, CADM2, PELI1, PELI3, STK33, RNF138
Mixed, incl. Pellino, and Ral protein signal transduction: TTC36, NKIRAS1, PELI2, GPATCH4, CADM2, PELI1, STK33, RNF138
Mixed, incl. Coiled-coil domain-containing protein 28, and Pellino: PROSER3, F6VG12_HORSE, IQCC, LOC100068332, PELI3
Mixed, incl. Unconventional myosin-Ie/If, SH3 domain, and Regulation of barbed-end actin filament capping: ZFP90, NSUN5, MTPN, MYO1E, AGA, SH3BGRL2
ATAC complex, and FATC domain: TRRAP, SGF29, TADA3, TADA2A, TAF9B
Mixed, incl. Slowmo/Ups family, and Na,K-Atpase Interacting protein: PTCHD3, PRELID3B, FSTL5, PXYLP1, TRIAP1, BHLHA15, TMEM169, ZFAND3, NKAIN3, ZNF25, PRELID1, RBM18, SYDE2, PRELID3A, PRELID2, LRP12, UCKL1, GIPC1, NKAIN4, LBHD1
Mixed, incl. Na,K-Atpase Interacting protein, and LBH domain: FSTL5, PXYLP1, BHLHA15, TMEM169, ZFAND3, NKAIN3, ZNF25, PRELID2, UCKL1, NKAIN4, LBHD1
